One subsystem of EMBL GEMs Neorhizobium galegae bv orientalis str HAMBI 540, a genome-scale metabolic model of Neorhizobium galegae bv orientalis str HAMBI 540: 3 reactions and 3 genes.
The model file names no subsystems; reactions are grouped by the subsystem or pathway that their identifiers have in BiGG, VMH, KEGG or MetaCyc, so a group may be only a fragment of its pathway.

1. Dihydropyrimidinase (5,6-dihydrouracil), EC 3.5.2.2
   5,6-dihydrouracil + H2O => H+ + N-Carbamoyl-beta-alanine  (cytosol)
   Genes: WP_038591693.1

2. B-ureidopropionase, EC 3.5.1.6
   2 H+ + H2O + N-Carbamoyl-beta-alanine => Beta-Alanine + CO2 + Ammonium  (cytosol)
   Genes: WP_038588848.1

3. Dihydrouracil dehydrogenase (NADP), EC 1.3.1.2
   5,6-dihydrouracil + NADP+ <=> H+ + NADPH + Uracil  (cytosol)
   Genes: WP_038588821.1

Subsystem: Pyrimidine catabolism